# Novobiocin biosynthesis - Alteromonas ulvae
KEGG pathway auv00401
Organism: Alteromonas ulvae (Prokaryotes > Bacteria > other Gammaproteobacteria > Alteromonas)
Genes are placed on KEGG's reference pathway by orthology. The organism may not use every step.
Only part of this genome's gene assignments is listed here.
Class: Metabolism > Biosynthesis of other secondary metabolites

[Reactions]
  L-Tyrosine <=> 3-(4-Hydroxyphenyl)pyruvate. L-Tyrosine + 2-Oxoglutarate <=> 3-(4-Hydroxyphenyl)pyruvate + L-Glutamate (R00734, EC 2.6.1.1, 2.6.1.9). Catalysed by aspartate aminotransferase: ACOJR9_08930; histidinol-phosphate aminotransferase: hisC (ACOJR9_12485), ACOJR9_15710.
  Prephenate => 3-(4-Hydroxyphenyl)pyruvate. Prephenate + NAD+ <=> 3-(4-Hydroxyphenyl)pyruvate + CO2 + NADH + H+ (R01728, EC 1.3.1.12). Catalysed by chorismate mutase / prephenate dehydrogenase: tyrA (ACOJR9_06120).
